L-arginine biosynthesis in Epidermidibacterium keratini

Class: Amino-acid biosynthesis. Proteins placed by automatic annotation (unreviewed entries).

Sub-pathway: N(2)-acetyl-L-ornithine from L-glutamate
Step 1 of 4: amino-acid N-acetyltransferase (EC 2.3.1.1); glutamate N-acetyltransferase (EC 2.3.1.35). Genes: argJ (EK0264_00680, A0A7L4YH84)
  L-glutamate + acetyl-CoA = N-acetyl-L-glutamate + CoA + H(+) [RHEA:24292]
  N(2)-acetyl-L-ornithine + L-glutamate = N-acetyl-L-glutamate + L-ornithine [RHEA:15349]
Step 2 of 4: acetylglutamate kinase (EC 2.7.2.8). Genes: argB (EK0264_00675, A0A7L4YJA5)
  N-acetyl-L-glutamate + ATP = N-acetyl-L-glutamyl 5-phosphate + ADP [RHEA:14629]
Step 3 of 4: N-acetyl-gamma-glutamyl-phosphate reductase (EC 1.2.1.38). Genes: argC (EK0264_00685, A0A7L4YHH8)
  N-acetyl-L-glutamate 5-semialdehyde + phosphate + NADP(+) = N-acetyl-L-glutamyl 5-phosphate + NADPH + H(+) [RHEA:21588]
Step 4 of 4: acetylornithine transaminase (EC 2.6.1.11). Genes: argD (EK0264_00670, A0A7L4YJ56)
  N(2)-acetyl-L-ornithine + 2-oxoglutarate = N-acetyl-L-glutamate 5-semialdehyde + L-glutamate [RHEA:18049]

Sub-pathway: carbamoyl phosphate from bicarbonate
Step 1 of 1: carbamoyl-phosphate synthase (glutamine-hydrolyzing) (EC 6.3.5.5). Genes: carA (EK0264_01040, A0A7L4YII7)
  hydrogencarbonate + L-glutamine + 2 ATP + H2O = carbamoyl phosphate + L-glutamate + 2 ADP + phosphate + 2 H(+) [RHEA:18633]
  L-glutamine + H2O = L-glutamate + NH4(+) [RHEA:15889]
Step 1 of 1: carbamoyl-phosphate synthase (glutamine-hydrolyzing) (EC 6.3.5.5); carbamoyl-phosphate synthase (ammonia) (EC 6.3.4.16). Genes: carB (EK0264_01035, A0A7L4YHG8)
  hydrogencarbonate + L-glutamine + 2 ATP + H2O = carbamoyl phosphate + L-glutamate + 2 ADP + phosphate + 2 H(+) [RHEA:18633]
  hydrogencarbonate + NH4(+) + 2 ATP = carbamoyl phosphate + 2 ADP + phosphate + 2 H(+) [RHEA:18029]

Sub-pathway: L-arginine from L-ornithine and carbamoyl phosphate
Step 2 of 3: argininosuccinate synthase (EC 6.3.4.5). Genes: argG (EK0264_03075, A0A7L4YJZ3)
  L-citrulline + L-aspartate + ATP = 2-(N(omega)-L-arginino)succinate + AMP + diphosphate + H(+) [RHEA:10932]
Step 3 of 3: argininosuccinate lyase (EC 4.3.2.1). Genes: argH (EK0264_00655, A0A7L4YHZ7)
  2-(N(omega)-L-arginino)succinate = fumarate + L-arginine [RHEA:24020]

Not placed at a step:
Other members. Genes: argR (EK0264_00660, A0A7L4YH51)
